A KEGG organism pathway
Organism: Mycoplasma wenyonii (Prokaryotes > Bacteria > Mycoplasmatota > Mycoplasma)
Genes are placed on KEGG's reference pathway by orthology. The organism may not use every step.

Reaction sequence 1 (genes listed for only part of it):
Step 1: IMP => Xanthosine 5'-phosphate. IMP + NAD+ + H2O <=> Xanthosine 5'-phosphate + NADH + H+ (R01130, EC 1.1.1.205). Catalysed by IMP dehydrogenase: WEN_00275.
Step 2: Xanthosine 5'-phosphate => GMP. ATP + Xanthosine 5'-phosphate + Ammonia <=> AMP + Diphosphate + GMP (R01230, EC 6.3.5.2). Catalysed by GMP synthase (glutamine-hydrolysing): guaA (WEN_02125). Alternatively: ATP + Xanthosine 5'-phosphate + L-Glutamine + H2O <=> AMP + Diphosphate + GMP + L-Glutamate (R01231, EC 6.3.5.2). Catalysed by GMP synthase (glutamine-hydrolysing): guaA.
Step 3: GMP <=> GDP. ATP + GMP <=> ADP + GDP (R00332, EC 2.7.4.8). Catalysed by guanylate kinase: WEN_00845.
Step 4: GDP <=> GTP. Reaction R00330. No gene is listed for this step.

Reaction sequence 2 (genes listed for only part of it):
Step 1: IMP => N6-(1,2-Dicarboxyethyl)-AMP. GTP + IMP + L-Aspartate <=> GDP + Orthophosphate + N6-(1,2-Dicarboxyethyl)-AMP (R01135, EC 6.3.4.4). Catalysed by adenylosuccinate synthase: WEN_02590.
Step 2: N6-(1,2-Dicarboxyethyl)-AMP => AMP. N6-(1,2-Dicarboxyethyl)-AMP <=> Fumarate + AMP (R01083, EC 4.3.2.2). Catalysed by adenylosuccinate lyase: WEN_01175.
Step 3: AMP <=> ADP. ATP + AMP <=> 2 ADP (R00127, EC 2.7.4.3). Catalysed by adenylate kinase: WEN_01785.
Step 4: ADP <=> ATP. Reaction R00331. No gene is listed for this step.

Further reactions:
1-(5'-Phosphoribosyl)-5-amino-4-(N-succinocarboxamide)-imidazole <=> 1-(5'-Phosphoribosyl)-5-amino-4-imidazolecarboxamide. 1-(5'-Phosphoribosyl)-5-amino-4-(N-succinocarboxamide)-imidazole <=> Fumarate + 1-(5'-Phosphoribosyl)-5-amino-4-imidazolecarboxamide (R04559, EC 4.3.2.2). Catalysed by adenylosuccinate lyase: WEN_01175.
Inosine <=> Hypoxanthine. Inosine + Orthophosphate <=> Hypoxanthine + alpha-D-Ribose 1-phosphate (R01863, EC 2.4.2.1). Catalysed by purine-nucleoside phosphorylase: WEN_00270, WEN_00960.
Guanosine <=> Guanine. Guanosine + Orthophosphate <=> Guanine + alpha-D-Ribose 1-phosphate (R02147, EC 2.4.2.1). Catalysed by purine-nucleoside phosphorylase: WEN_00270, WEN_00960.
D-Ribose 5-phosphate => 5-Phospho-alpha-D-ribose 1-diphosphate. ATP + D-Ribose 5-phosphate <=> AMP + 5-Phospho-alpha-D-ribose 1-diphosphate (R01049, EC 2.7.6.1). Catalysed by ribose-phosphate pyrophosphokinase: WEN_00070.
Adenine <=> Deoxyadenosine. Deoxyadenosine + Orthophosphate <=> Adenine + 2-Deoxy-D-ribose 1-phosphate (R02557, EC 2.4.2.1). Catalysed by purine-nucleoside phosphorylase: WEN_00270, WEN_00960.
dAMP <=> dADP. ATP + dAMP <=> ADP + dADP (R01547, EC 2.7.4.3). Catalysed by adenylate kinase: WEN_01785.
Deoxyinosine <=> Hypoxanthine. Deoxyinosine + Orthophosphate <=> Hypoxanthine + 2-Deoxy-D-ribose 1-phosphate (R02748, EC 2.4.2.1). Catalysed by purine-nucleoside phosphorylase: WEN_00270, WEN_00960.
Adenosine <=> Adenine. Adenosine + Orthophosphate <=> Adenine + alpha-D-Ribose 1-phosphate (R01561, EC 2.4.2.1). Catalysed by purine-nucleoside phosphorylase: WEN_00270, WEN_00960.
Xanthosine <=> Xanthine. Xanthosine + Orthophosphate <=> Xanthine + alpha-D-Ribose 1-phosphate (R02297, EC 2.4.2.1). Catalysed by purine-nucleoside phosphorylase: WEN_00270, WEN_00960.
ADP => dADP. dADP + Thioredoxin disulfide + H2O <=> Thioredoxin + ADP (R02017, EC 1.17.4.1). Catalysed by ribonucleoside-diphosphate reductase alpha chain: WEN_02880; ribonucleoside-diphosphate reductase beta chain: WEN_02890.
GDP => dGDP. dGDP + Thioredoxin disulfide + H2O <=> GDP + Thioredoxin (R02019, EC 1.17.4.1). Catalysed by ribonucleoside-diphosphate reductase alpha chain: WEN_02880; ribonucleoside-diphosphate reductase beta chain: WEN_02890.
dGMP <=> dGDP. ATP + dGMP <=> ADP + dGDP (R02090, EC 2.7.4.8). Catalysed by guanylate kinase: WEN_00845.
N6-Succino-2-amino-2'-deoxyadenylate => dZMP. N6-Succino-2-amino-2'-deoxyadenylate <=> dZMP + Fumarate (R12851, EC 4.3.2.2). Catalysed by adenylosuccinate lyase: WEN_01175.
dZMP => dZDP. dZMP + ATP <=> dZDP + ADP (R12852, EC 2.7.4.8). Catalysed by guanylate kinase: WEN_00845.
Deoxyguanosine <=> Guanine. Deoxyguanosine + Orthophosphate <=> Guanine + 2-Deoxy-D-ribose 1-phosphate (R01969, EC 2.4.2.1). Catalysed by purine-nucleoside phosphorylase: WEN_00270, WEN_00960.
2',3'-Cyclic AMP => 3'-AMP. 2',3'-Cyclic AMP + H2O <=> 3'-AMP (R03537, EC 3.1.4.16). Catalysed by 2',3'-cyclic-nucleotide 2'-phosphodiesterase: WEN_03340.
2',3'-Cyclic GMP => Guanosine 3'-phosphate. 2',3'-Cyclic GMP + H2O <=> Guanosine 3'-phosphate (R05135, EC 3.1.4.16). Catalysed by 2',3'-cyclic-nucleotide 2'-phosphodiesterase: WEN_03340.

The pathway described above: Purine metabolism - Mycoplasma wenyonii
KEGG pathway mwe00230
Class: Metabolism > Nucleotide metabolism

Modules complete in this genome:
PRPP biosynthesis, ribose-5P => PRPP (M00005)
